Lysine metabolism in Streptomyces catenulae NRRL B 2342
Subsystem of EMBL GEMs Streptomyces catenulae NRRL B 2342, a genome-scale metabolic model of Streptomyces catenulae NRRL B 2342. It holds 6 reactions and 6 genes.
The model file names no subsystems; reactions are grouped by the subsystem or pathway that their identifiers have in BiGG, VMH, KEGG or MetaCyc, so a group may be only a fragment of its pathway.

1. Lysine oxygenase (LYSMO), EC 1.13.12.2
   L-Lysine + O2 → CO2 + H+ + H2O + 5-Aminopentanamide  (cytosol)
   Genes: WP_030278638.1

2. APENTAMAH, EC 3.5.1.30
   H2O + 5-Aminopentanamide → 5-Aminopentanoate + Ammonia  (cytosol)
   Genes: WP_030278636.1

3. 5-aminopentanoate:2-oxoglutarate aminotransferase (APTNAT), EC 2.6.1.48
   2-Oxoglutarate + 5-Aminopentanoate ⇌ L-Glutamate + 5-Oxopentanoate  (cytosol)
   Genes: WP_030284338.1

4. Glutarate-semialdehyde:NAD+ oxidoreductase (OXPTNDH), EC 1.2.1.20
   H2O + NAD+ + 5-Oxopentanoate → 2 H+ + NADH + Glutarate  (cytosol)
   Genes: WP_030288153.1 or WP_030289544.1

5. Glutaryl-CoA synthetase (GLCOAS), EC 6.2.1.6
   ATP + CoA + Glutarate → ADP + Phosphate + Glutaryl-CoA  (cytosol)

6. Glutaryl-CoA dehydrogenase (citosol) (GLUTCOADHc), EC 1.3.99.7
   FAD + H+ + Glutaryl-CoA → Crotonoyl-CoA + CO2 + FADH2  (cytosol)
   Genes: WP_030285120.1